Pathway: Phosphonate and phosphinate metabolism - Treponema putidum
KEGG pathway tpk00440
Organism: Treponema putidum (Prokaryotes > Bacteria > Spirochaetota > Treponema)
Derived from the reference map by orthology, which does not show that the pathway is active here.
Class: Metabolism > Metabolism of other amino acids

Natural products containing carbon-phosphorous bonds, so-called C-P compounds, are derivatives of phosphonate and phosphinate with substitution of alkyl group for hydrogen of phosphorus-hydrogen bonds. C-P compounds have been found in many organisms, but only protists and bacteria, mostly Actinobacteria, have biosynthetic capacity. A common reaction in the biosynthetic pathway is C-P bond forming reaction from phosphoenolpyruvate (PEP) to phosphonopyruvate (PnPy) catalyzed by PEP phosphomutase. 2-Aminoethylphosphonate (AEP) is the most abundant C-P compound in the natural world. AEP derivatives include phosphonoprotein, phosphonoglycan, and phosphonolipid. Other known C-P compounds are bioactive substances used in medicine (antibiotics) and agriculture (herbicide) such as fosfomycin, FR-33289, rhizocticin, and bialaphos.

## Reactions
  Phosphoenolpyruvate <=> 3-Phosphonopyruvate (R00661, EC 5.4.2.9). Catalysed by phosphoenolpyruvate phosphomutase / 2-hydroxyethylphosphonate cytidylyltransferase: JO40_09715.
  3-Phosphonopyruvate => Phosphonoacetaldehyde. 3-Phosphonopyruvate <=> Phosphonoacetaldehyde + CO2 (R04053, EC 4.1.1.82). Catalysed by phosphonopyruvate decarboxylase: JO40_09720.
  2-Aminoethylphosphonate => Phosphonoacetaldehyde. 2-Aminoethylphosphonate + Pyruvate <=> Phosphonoacetaldehyde + L-Alanine (R04152, EC 2.6.1.37). Catalysed by 2-aminoethylphosphonate-pyruvate transaminase: JO40_09725.
